Target: Elmo1
Organism: Rattus norvegicus (translated from human by orthology)
Identifier: D3ZY46

Regulation collected from pathway and interaction resources:
- Hck (Tyrosine-protein kinase HCK) activates Elmo1 [HPRD, PhosphoPoint, PhosphoSite, REACH, SIGNOR, SPIKE, Sparser, TCRcuration, Wang, dbPTM, iPTMnet, phosphoELM; PMID 12029088, 15952790, 24928514, 26205662, 17145710, 23109003]
- A0A8I5Y5L2 activates Elmo1 [Adhesome, HINT, SPIKE; PMID 14638695, 15247908, 15723800, 34290093, 17145710]
- Rhog activates Elmo1 [HINT, HPRD, IntAct, KEGG-MEDICUS, Lit-BM-17, SPIKE, Wang; PMID 12879077, 21930703, 33513601, 36932164, 17145710]
- Src (Proto-oncogene tyrosine-protein kinase Src) acts on Elmo1 [PhosphoSite, REACH, RLIMS-P, Sparser, TCRcuration, iPTMnet; PMID 15952790, 25332238, 26205662, 23109003]
- Fgr (Tyrosine-protein kinase Fgr) activates Elmo1 [TCRcuration, Wang; PMID 15952790, 23109003]
- Lyn (Tyrosine-protein kinase Lyn) activates Elmo1 [TCRcuration, Wang; PMID 15952790, 23109003]
- Signalling regulators without a cited paper, each acts on Elmo1: Axl [KEGG, PhosphoSite]
- Signalling regulators without a cited paper, each activates Elmo1: Csk [Wang]
- A0A0G2JSI8 regulates transcription of Elmo1 [HOCOMOCO, HTRIdb, ReMap, DoRothEA confidence C; PMID 20610535]
- Foxp3 regulates transcription of Elmo1 [HTRIdb; PMID 20554955]
- Binding partners, no direction known: A6K0D2 [HINT, IntAct; PMID 33961781, 25416956, 31515488]; Adgrb1 [HINT, KEGG; PMID 17960134, 21930703]; Crk [Adhesome, Wang; PMID 0, 15700267]; Dock3 [HINT, Lit-BM-17; PMID 21930703, 32203420, 33961781, 26186194]; Dock4 [HINT, Lit-BM-17; PMID 21930703, 33961781, 26186194]; Dock5 [HINT, Lit-BM-17; PMID 21930703, 33961781, 34290093, 26186194]